Organism: Marchantia polymorpha
Source: MapMan bin assignment (MapMan store resource 538)

Receptor protein kinase (1):
mapoly0049s0132

MapMan bin: External stimuli response > pathogen > pattern-triggered immunity (PTI) network > nematode elicitor response
Identifier: 26.9.1.3
Parent bin: External stimuli response > pathogen > pattern-triggered immunity (PTI) network
Child terms with annotated genes: External stimuli response > pathogen > pattern-triggered immunity (PTI) network > nematode elicitor response > receptor protein kinase (NILR) (1)
